Glycerol degradation via glycerol kinase pathway in Roseburia porci

Class: Polyol metabolism. Proteins placed by automatic annotation (unreviewed entries).

Sub-pathway: sn-glycerol 3-phosphate from glycerol
Step 1 of 1: glycerol kinase (EC 2.7.1.30). Genes: glpK (FYJ75_11225, A0A6L5YV40)
  glycerol + ATP = sn-glycerol 3-phosphate + ADP + H(+) [RHEA:21644]
